Organism: Alysiella crassa. Proteins placed by automatic annotation (unreviewed entries).

Sub-pathway: S-adenosyl-L-methionine from L-methionine
Step 1 of 1: methionine adenosyltransferase (EC 2.5.1.6). Genes: metK (NCTC10283_02497, A0A376BVV3)
  L-methionine + ATP + H2O = S-adenosyl-L-methionine + phosphate + diphosphate [RHEA:21080]

Pathway: S-adenosyl-L-methionine biosynthesis (amino-acid biosynthesis) in Alysiella crassa.
